beta-Alanine metabolism - Micrococcus lylae
KEGG pathway mly00410
Organism: Micrococcus lylae (Prokaryotes > Bacteria > Actinomycetota > Micrococcus)
Genes are placed on KEGG's reference pathway by orthology. The organism may not use every step.
Only part of this genome's gene assignments is listed here.
Class: Metabolism > Metabolism of other amino acids

Reactions
- Propanoyl-CoA <=> Propenoyl-CoA. Propanoyl-CoA + Oxygen <=> Propenoyl-CoA + Hydrogen peroxide (R12356, EC 1.3.3.6). Catalysed by acyl-CoA oxidase: CJ228_003575.
- Propenoyl-CoA <=> 3-Hydroxypropionyl-CoA. 3-Hydroxypropionyl-CoA <=> Propenoyl-CoA + H2O (R03045, EC 4.2.1.17). Catalysed by enoyl-CoA hydratase: CJ228_011680.
- 3-Oxopropanoate => Acetyl-CoA. 3-Oxopropanoate + CoA + NAD+ <=> Acetyl-CoA + CO2 + NADH + H+ (R00705, EC 1.2.1.18, 1.2.1.27). Catalysed by malonate-semialdehyde dehydrogenase (acetylating) / methylmalonate-semialdehyde dehydrogenase: CJ228_011690.
- 3-Oxopropanoate => Acetyl-CoA. 3-Oxopropanoate + CoA + NADP+ <=> Acetyl-CoA + CO2 + NADPH + H+ (R00706, EC 1.2.1.18). Catalysed by malonate-semialdehyde dehydrogenase (acetylating) / methylmalonate-semialdehyde dehydrogenase: CJ228_011690.
- beta-Alanine <=> 3-Oxopropanoate. beta-Alanine + 2-Oxoglutarate <=> 3-Oxopropanoate + L-Glutamate (R00908, EC 2.6.1.19). Catalysed by 4-aminobutyrate aminotransferase / (S)-3-amino-2-methylpropionate transaminase / 5-aminovalerate transaminase: gabT (CJ228_002935).
- beta-Alanine => Pantothenate. ATP + (R)-Pantoate + beta-Alanine <=> AMP + Diphosphate + Pantothenate (R02473, EC 6.3.2.1). Catalysed by pantoate--beta-alanine ligase: panC (CJ228_010025).
- L-Aspartate => beta-Alanine. L-Aspartate <=> beta-Alanine + CO2 (R00489, EC 4.1.1.11). Catalysed by aspartate 1-decarboxylase: CJ228_007845.
- 1,3-Diaminopropane => 3-Aminopropanal. 1,3-Diaminopropane + Oxygen + H2O <=> 3-Aminopropanal + Ammonia + Hydrogen peroxide (R03139, EC 1.4.3.21). Catalysed by primary-amine oxidase: CJ228_007790.
